# Butanoate metabolism - Gekko japonicus (Schlegel's Japanese gecko)
KEGG pathway gja00650
Organism: Gekko japonicus (Schlegel's Japanese gecko) (Eukaryotes > Animals > Reptiles > Squamata)
The steps and any description are KEGG's general ones. This genome's genes are matched to them by orthology.
Class: Metabolism > Carbohydrate metabolism

[GABA (gamma-Aminobutyrate) shunt (module M00027, complete in this genome)]
(1) L-Glutamate => 4-Aminobutanoate. L-Glutamate <=> 4-Aminobutanoate + CO2 (R00261, EC 4.1.1.15). Catalysed by glutamate decarboxylase: GAD1 (107107047), GAD2 (107113056).
(2) 4-Aminobutanoate <=> Succinate semialdehyde. 4-Aminobutanoate + 2-Oxoglutarate <=> Succinate semialdehyde + L-Glutamate (R01648, EC 2.6.1.19). Catalysed by 4-aminobutyrate aminotransferase / (S)-3-amino-2-methylpropionate transaminase: ABAT (107115804).
(3) Succinate semialdehyde => Succinate. Succinate semialdehyde + NAD+ + H2O <=> Succinate + NADH + H+ (R00713, EC 1.2.1.24). Catalysed by succinate-semialdehyde dehydrogenase: ALDH5A1 (107113410).

[Ketone body biosynthesis, acetyl-CoA => acetoacetate/3-hydroxybutyrate/acetone (module M00088, partly present)]
(1) Acetyl-CoA <=> Acetoacetyl-CoA. 2 Acetyl-CoA <=> CoA + Acetoacetyl-CoA (R00238, EC 2.3.1.9). Catalysed by acetyl-CoA C-acetyltransferase: ACAT2 (107111947), ACAT1 (107113475).
(2) Acetoacetyl-CoA + Acetyl-CoA => (S)-3-Hydroxy-3-methylglutaryl-CoA. (S)-3-Hydroxy-3-methylglutaryl-CoA + CoA <=> Acetyl-CoA + H2O + Acetoacetyl-CoA (R01978, EC 2.3.3.10). Catalysed by hydroxymethylglutaryl-CoA synthase: HMGCS2 (107119939), HMGCS1 (107121561).
(3) (S)-3-Hydroxy-3-methylglutaryl-CoA => Acetoacetate + Acetyl-CoA. (S)-3-Hydroxy-3-methylglutaryl-CoA <=> Acetyl-CoA + Acetoacetate (R01360, EC 4.1.3.4). Catalysed by hydroxymethylglutaryl-CoA lyase: HMGCL (107106955), HMGCLL1 (107121122).
(4) Acetoacetate <=> (R)-3-Hydroxybutanoate. (R)-3-Hydroxybutanoate + NAD+ <=> Acetoacetate + NADH + H+ (R01361, EC 1.1.1.30). Catalysed by 3-hydroxybutyrate dehydrogenase: 107125628, BDH1 (107125634).
(5) From the product of step 3: Acetoacetate => Acetone. Reaction R01366. No gene is listed for this step.

[Further reactions]
* Acetoacetate <=> Acetoacetyl-CoA. Succinyl-CoA + Acetoacetate <=> Succinate + Acetoacetyl-CoA (R00410, EC 2.8.3.5). Catalysed by 3-oxoacid CoA-transferase: OXCT1 (107121555).
* Acetoacetate => Acetoacetyl-CoA. ATP + Acetoacetate + CoA <=> AMP + Diphosphate + Acetoacetyl-CoA (R01357, EC 6.2.1.16). Catalysed by acetoacetyl-CoA synthetase: AACS (107118497).
* Butanoyl-CoA => Crotonoyl-CoA. Butanoyl-CoA + FAD <=> FADH2 + Crotonoyl-CoA (R01175, EC 1.3.8.1). Catalysed by butyryl-CoA dehydrogenase: ACADS (107126092).
* Butanoic acid => Butanoyl-CoA. ATP + Butanoic acid + CoA <=> AMP + Diphosphate + Butanoyl-CoA (R01176, EC 6.2.1.2). Catalysed by medium-chain acyl-CoA synthetase: 107114573, 107114575, 107114576, 107114577, 107114579.
* Crotonoyl-CoA <=> (S)-3-Hydroxybutanoyl-CoA. (S)-3-Hydroxybutanoyl-CoA <=> Crotonoyl-CoA + H2O (R03026, EC 4.2.1.17). Catalysed by enoyl-CoA hydratase: ECHS1 (107106993); enoyl-CoA hydratase / 3-hydroxyacyl-CoA dehydrogenase / 3,2-trans-enoyl-CoA isomerase: EHHADH (107123582); enoyl-CoA hydratase / long-chain 3-hydroxyacyl-CoA dehydrogenase: HADHA (107113769).
* (S)-3-Hydroxybutanoyl-CoA <=> Acetoacetyl-CoA. (S)-3-Hydroxybutanoyl-CoA + NAD+ <=> Acetoacetyl-CoA + NADH + H+ (R01975, EC 1.1.1.35). Catalysed by 3-hydroxyacyl-CoA dehydrogenase: HADH (107123147); enoyl-CoA hydratase / 3-hydroxyacyl-CoA dehydrogenase / 3,2-trans-enoyl-CoA isomerase: EHHADH.
* 2-Oxoglutarate => 2-Hydroxyglutarate. 2-Hydroxyglutarate + FAD <=> 2-Oxoglutarate + FADH2 (R03534, EC 1.1.99.2). Catalysed by 2-hydroxyglutarate dehydrogenase: 107122626, L2HGDH (107122496).

[Compounds on the reference map, across all species]
Pyruvate; Acetyl-CoA; L-Glutamate; 2-Oxoglutarate; Succinate; Succinyl-CoA; Fumarate; Methanol; Butanoyl-CoA; Acetoacetate; Acetone; Succinate semialdehyde; Butanoic acid; Acetoacetyl-CoA; 4-Aminobutanoate; (S)-3-Hydroxy-3-methylglutaryl-CoA; (R)-Malate; Diacetyl; (R)-Acetoin; Crotonoyl-CoA; 4-Hydroxybutanoic acid; (R)-3-Hydroxybutanoate; (S)-3-Hydroxybutanoyl-CoA; Maleic acid; Butanal; (S)-Acetoin; Propan-2-ol; Vinylacetyl-CoA; Glutaconyl-1-CoA; Butanoylphosphate; 2-Hydroxyglutarate; (R,R)-Butane-2,3-diol; (S,S)-Butane-2,3-diol; 2-Hydroxyglutaryl-CoA; (R)-3-Hydroxybutanoyl-CoA; (R)-3-((R)-3-Hydroxybutanoyloxy)butanoate; (S)-2-Acetolactate; 1-Butanol; Poly-beta-hydroxybutyrate; 3-Butynoate; 3-Butyn-1-al; 3-Butyn-1-ol; 4-Hydroxybutyryl-CoA; Methyl acetate; meso-2,3-Butanediol; Propane; Butane

[Modules complete in this genome]
* GABA (gamma-Aminobutyrate) shunt (M00027)

[Related pathways]
* Glycolysis / Gluconeogenesis; Citrate cycle (TCA cycle); Alanine, aspartate and glutamate metabolism; Arginine and proline metabolism; Pyruvate metabolism; Vitamin B6 metabolism
